Lipoic acid metabolism - Metabacillus litoralis
KEGG pathway mlit00785
Organism: Metabacillus litoralis (Prokaryotes > Bacteria > Bacilli > Metabacillus)
Derived from the reference map by orthology, which does not show that the pathway is active here.
Class: Metabolism > Metabolism of cofactors and vitamins

Pyruvate oxidation, pyruvate => acetyl-CoA (module M00307, complete in this genome):
1) Pyruvate + Thiamin diphosphate => 2-(alpha-Hydroxyethyl)thiamine diphosphate. Pyruvate + Thiamin diphosphate <=> 2-(alpha-Hydroxyethyl)thiamine diphosphate + CO2 (R00014, EC 1.2.4.1). Catalysed by pyruvate dehydrogenase E1 component subunit alpha: pdhA (KDJ21_022070); pyruvate dehydrogenase E1 component subunit beta: KDJ21_022065.
2) 2-(alpha-Hydroxyethyl)thiamine diphosphate + Enzyme N6-(lipoyl)lysine <=> [Dihydrolipoyllysine-residue acetyltransferase] S-acetyldihydrolipoyllysine + Thiamin diphosphate (R03270, EC 1.2.4.1). Catalysed by pyruvate dehydrogenase E1 component subunit alpha: pdhA; pyruvate dehydrogenase E1 component subunit beta: KDJ21_022065.
3) [Dihydrolipoyllysine-residue acetyltransferase] S-acetyldihydrolipoyllysine => Acetyl-CoA + Enzyme N6-(dihydrolipoyl)lysine. Acetyl-CoA + Enzyme N6-(dihydrolipoyl)lysine <=> CoA + [Dihydrolipoyllysine-residue acetyltransferase] S-acetyldihydrolipoyllysine (R02569, EC 2.3.1.12). Catalysed by pyruvate dehydrogenase E2 component (dihydrolipoyllysine-residue acetyltransferase): KDJ21_019025, KDJ21_022060.
  Alternative to steps 1-3: Pyruvate => Acetyl-CoA. Pyruvate + CoA + NAD+ <=> Acetyl-CoA + CO2 + NADH + H+ (R00209, EC 1.2.1.104). Catalysed by pyruvate dehydrogenase E1 component subunit alpha: pdhA; pyruvate dehydrogenase E1 component subunit beta: KDJ21_022065; dihydrolipoyl dehydrogenase: lpdA (KDJ21_013900), lpdA (KDJ21_019010), lpdA (KDJ21_022055); pyruvate dehydrogenase E2 component (dihydrolipoyllysine-residue acetyltransferase): KDJ21_019025, KDJ21_022060.
4) Enzyme N6-(dihydrolipoyl)lysine <=> Enzyme N6-(lipoyl)lysine. Enzyme N6-(dihydrolipoyl)lysine + NAD+ <=> Enzyme N6-(lipoyl)lysine + NADH + H+ (R07618, EC 1.8.1.4). Catalysed by dihydrolipoyl dehydrogenase: lpdA.

Glycine cleavage system (module M00621, complete in this genome):
1) Glycine + Lipoylprotein <=> [Protein]-S8-aminomethyldihydrolipoyllysine + CO2 (R03425, EC 1.4.4.2). Catalysed by glycine cleavage system P protein (glycine dehydrogenase) subunit 1: gcvPA (KDJ21_013610); glycine cleavage system P protein (glycine dehydrogenase) subunit 2: gcvPB (KDJ21_013615).
2) [Protein]-S8-aminomethyldihydrolipoyllysine + Tetrahydrofolate <=> Dihydrolipoylprotein + 5,10-Methylenetetrahydrofolate + Ammonia (R04125, EC 2.1.2.10). Catalysed by glycine cleavage system T protein (aminomethyltransferase): gcvT (KDJ21_013605).
3) Dihydrolipoylprotein <=> Lipoylprotein. Dihydrolipoylprotein + NAD+ <=> Lipoylprotein + NADH + H+ (R03815, EC 1.8.1.4). Catalysed by dihydrolipoyl dehydrogenase: lpdA.
4) From the substrate of step 2: Glycine + Tetrahydrofolate => Ammonia + 5,10-Methylenetetrahydrofolate. Glycine + Tetrahydrofolate + NAD+ <=> 5,10-Methylenetetrahydrofolate + Ammonia + CO2 + NADH + H+ (R01221, EC 1.4.1.27). Catalysed by glycine cleavage system P protein (glycine dehydrogenase) subunit 1: gcvPA; glycine cleavage system P protein (glycine dehydrogenase) subunit 2: gcvPB; dihydrolipoyl dehydrogenase: lpdA; glycine cleavage system T protein (aminomethyltransferase): gcvT; glycine cleavage system H protein: gcvH (KDJ21_009820).

Lipoic acid biosynthesis, animals and bacteria, octanoyl-ACP => dihydrolipoyl-H => dihydrolipoyl-E2 (module M00883, complete in this genome):
1) Octanoyl-[acp] => [Glycine cleavage system H]-N6-octanoyl-L-lysine. Octanoyl-[acp] + Glycine cleavage system H <=> [Glycine cleavage system H]-N6-octanoyl-L-lysine + Acyl-carrier protein (R12428, EC 2.3.1.181). Catalysed by lipoyl(octanoyl) transferase: KDJ21_013655.
2) [Glycine cleavage system H]-N6-octanoyl-L-lysine => Dihydrolipoylprotein. [Glycine cleavage system H]-N6-octanoyl-L-lysine + [Fe-S] cluster scaffold protein carrying a [4Fe-4S]2+ cluster + 2 S-Adenosyl-L-methionine + 2 Reduced [2Fe-2S] ferredoxin + 8 H+ <=> Dihydrolipoylprotein + [Fe-S] cluster scaffold protein + 2 Hydrogen sulfide + 4 Fe2+ + 2 L-Methionine + 2 5'-Deoxyadenosine + 2 Oxidized [2Fe-2S] ferredoxin (R12424, EC 2.8.1.8). Catalysed by lipoyl synthase: lipA (KDJ21_009940).
3) Dihydrolipoylprotein => Enzyme N6-(dihydrolipoyl)lysine. Dihydrolipoylprotein + Lipoyl-carrier protein E2 <=> Glycine cleavage system H + Enzyme N6-(dihydrolipoyl)lysine (R12432, EC 2.3.1.204). Catalysed by lipoyl-[GcvH]:protein N-lipoyltransferase: KDJ21_006230.

Further reactions:
  [Lipoyl-carrier protein E2]-N6-octanoyl-L-lysine => Enzyme N6-(dihydrolipoyl)lysine. [Lipoyl-carrier protein E2]-N6-octanoyl-L-lysine + [Fe-S] cluster scaffold protein carrying a [4Fe-4S]2+ cluster + 2 S-Adenosyl-L-methionine + 2 Reduced [2Fe-2S] ferredoxin + 8 H+ <=> Enzyme N6-(dihydrolipoyl)lysine + [Fe-S] cluster scaffold protein + 2 Hydrogen sulfide + 4 Fe2+ + 2 L-Methionine + 2 5'-Deoxyadenosine + 2 Oxidized [2Fe-2S] ferredoxin (R12423, EC 2.8.1.8). Catalysed by lipoyl synthase: lipA.
  Links Enzyme N6-(dihydrolipoyl)lysine + 2-Methylpropanoyl-CoA and [Dihydrolipoyllysine-residue (2-methylpropanoyl)transferase] S-(2-methylpropanoyl)dihydrolipoyllysine. 2-Methylpropanoyl-CoA + Enzyme N6-(dihydrolipoyl)lysine <=> CoA + [Dihydrolipoyllysine-residue (2-methylpropanoyl)transferase] S-(2-methylpropanoyl)dihydrolipoyllysine (R02662, EC 2.3.1.168). Catalysed by 2-oxoisovalerate dehydrogenase E2 component (dihydrolipoyl transacylase): KDJ21_013915.
  Links Enzyme N6-(dihydrolipoyl)lysine + (S)-2-Methylbutanoyl-CoA and [Dihydrolipoyllysine-residue (2-methylpropanoyl)transferase] S-(2-methylbutanoyl)dihydrolipoyllysine. (S)-2-Methylbutanoyl-CoA + Enzyme N6-(dihydrolipoyl)lysine <=> CoA + [Dihydrolipoyllysine-residue (2-methylpropanoyl)transferase] S-(2-methylbutanoyl)dihydrolipoyllysine (R03174, EC 2.3.1.168). Catalysed by 2-oxoisovalerate dehydrogenase E2 component (dihydrolipoyl transacylase): KDJ21_013915.
  Links Enzyme N6-(dihydrolipoyl)lysine + 3-Methylbutanoyl-CoA and [Dihydrolipoyllysine-residue (2-methylpropanoyl)transferase] S-(3-methylbutanoyl)dihydrolipoyllysine. 3-Methylbutanoyl-CoA + Enzyme N6-(dihydrolipoyl)lysine <=> CoA + [Dihydrolipoyllysine-residue (2-methylpropanoyl)transferase] S-(3-methylbutanoyl)dihydrolipoyllysine (R04097, EC 2.3.1.168). Catalysed by 2-oxoisovalerate dehydrogenase E2 component (dihydrolipoyl transacylase): KDJ21_013915.
  2-Oxoglutarate + Thiamin diphosphate => 3-Carboxy-1-hydroxypropyl-ThPP. 2-Oxoglutarate + Thiamin diphosphate <=> 3-Carboxy-1-hydroxypropyl-ThPP + CO2 (R00621, EC 1.2.4.2). Catalysed by 2-oxoglutarate dehydrogenase E1 component: sucA (KDJ21_015560).
  3-Carboxy-1-hydroxypropyl-ThPP + Enzyme N6-(lipoyl)lysine <=> [Dihydrolipoyllysine-residue succinyltransferase] S-succinyldihydrolipoyllysine + Thiamin diphosphate (R03316, EC 1.2.4.2). Catalysed by 2-oxoglutarate dehydrogenase E1 component: sucA.
  Links Thiamin diphosphate + 3-Methyl-2-oxobutanoic acid and 2-Methyl-1-hydroxypropyl-ThPP. 3-Methyl-2-oxobutanoic acid + Thiamin diphosphate <=> 2-Methyl-1-hydroxypropyl-ThPP + CO2 (R07599, EC 1.2.4.4). Catalysed by 2-oxoisovalerate dehydrogenase E1 component subunit alpha: KDJ21_013905; 2-oxoisovalerate dehydrogenase E1 component subunit beta: KDJ21_013910.
  Links 2-Methyl-1-hydroxypropyl-ThPP + Enzyme N6-(lipoyl)lysine and Thiamin diphosphate + [Dihydrolipoyllysine-residue (2-methylpropanoyl)transferase] S-(2-methylpropanoyl)dihydrolipoyllysine. 2-Methyl-1-hydroxypropyl-ThPP + Enzyme N6-(lipoyl)lysine <=> [Dihydrolipoyllysine-residue (2-methylpropanoyl)transferase] S-(2-methylpropanoyl)dihydrolipoyllysine + Thiamin diphosphate (R07600, EC 1.2.4.4). Catalysed by 2-oxoisovalerate dehydrogenase E1 component subunit alpha: KDJ21_013905; 2-oxoisovalerate dehydrogenase E1 component subunit beta: KDJ21_013910.
  Links Thiamin diphosphate + 4-Methyl-2-oxopentanoate and 3-Methyl-1-hydroxybutyl-ThPP. 4-Methyl-2-oxopentanoate + Thiamin diphosphate <=> 3-Methyl-1-hydroxybutyl-ThPP + CO2 (R07601, EC 1.2.4.4). Catalysed by 2-oxoisovalerate dehydrogenase E1 component subunit alpha: KDJ21_013905; 2-oxoisovalerate dehydrogenase E1 component subunit beta: KDJ21_013910.
  Links 3-Methyl-1-hydroxybutyl-ThPP + Enzyme N6-(lipoyl)lysine and Thiamin diphosphate + [Dihydrolipoyllysine-residue (2-methylpropanoyl)transferase] S-(3-methylbutanoyl)dihydrolipoyllysine. 3-Methyl-1-hydroxybutyl-ThPP + Enzyme N6-(lipoyl)lysine <=> [Dihydrolipoyllysine-residue (2-methylpropanoyl)transferase] S-(3-methylbutanoyl)dihydrolipoyllysine + Thiamin diphosphate (R07602, EC 1.2.4.4). Catalysed by 2-oxoisovalerate dehydrogenase E1 component subunit alpha: KDJ21_013905; 2-oxoisovalerate dehydrogenase E1 component subunit beta: KDJ21_013910.
  Links Thiamin diphosphate + (S)-3-Methyl-2-oxopentanoic acid and 2-Methyl-1-hydroxybutyl-ThPP. (S)-3-Methyl-2-oxopentanoic acid + Thiamin diphosphate <=> 2-Methyl-1-hydroxybutyl-ThPP + CO2 (R07603, EC 1.2.4.4). Catalysed by 2-oxoisovalerate dehydrogenase E1 component subunit alpha: KDJ21_013905; 2-oxoisovalerate dehydrogenase E1 component subunit beta: KDJ21_013910.
  Links 2-Methyl-1-hydroxybutyl-ThPP + Enzyme N6-(lipoyl)lysine and Thiamin diphosphate + [Dihydrolipoyllysine-residue (2-methylpropanoyl)transferase] S-(2-methylbutanoyl)dihydrolipoyllysine. 2-Methyl-1-hydroxybutyl-ThPP + Enzyme N6-(lipoyl)lysine <=> [Dihydrolipoyllysine-residue (2-methylpropanoyl)transferase] S-(2-methylbutanoyl)dihydrolipoyllysine + Thiamin diphosphate (R07604, EC 1.2.4.4). Catalysed by 2-oxoisovalerate dehydrogenase E1 component subunit alpha: KDJ21_013905; 2-oxoisovalerate dehydrogenase E1 component subunit beta: KDJ21_013910.
  [Dihydrolipoyllysine-residue succinyltransferase] S-glutaryldihydrolipoyllysine => Enzyme N6-(dihydrolipoyl)lysine + Glutaryl-CoA. Glutaryl-CoA + Enzyme N6-(dihydrolipoyl)lysine <=> CoA + [Dihydrolipoyllysine-residue succinyltransferase] S-glutaryldihydrolipoyllysine (R02571, EC 2.3.1.61). Catalysed by 2-oxoglutarate dehydrogenase E2 component (dihydrolipoamide succinyltransferase): odhB (KDJ21_015565).
  [Dihydrolipoyllysine-residue succinyltransferase] S-succinyldihydrolipoyllysine => Succinyl-CoA + Enzyme N6-(dihydrolipoyl)lysine. Succinyl-CoA + Enzyme N6-(dihydrolipoyl)lysine <=> CoA + [Dihydrolipoyllysine-residue succinyltransferase] S-succinyldihydrolipoyllysine (R02570, EC 2.3.1.61). Catalysed by 2-oxoglutarate dehydrogenase E2 component (dihydrolipoamide succinyltransferase): odhB.
  (R)-Lipoate => Lipoyl-AMP. ATP + (R)-Lipoate <=> Diphosphate + Lipoyl-AMP (R07770, EC 6.3.1.20). Catalysed by lipoate---protein ligase: KDJ21_018195.
  Octanoic acid => [Lipoyl-carrier protein E2]-N6-octanoyl-L-lysine. ATP + Octanoic acid + Lipoyl-carrier protein E2 <=> [Lipoyl-carrier protein E2]-N6-octanoyl-L-lysine + AMP + Diphosphate (R12429, EC 6.3.1.20). Catalysed by lipoate---protein ligase: KDJ21_018195.
  (R)-Lipoate => Lipoylprotein. ATP + (R)-Lipoate + Glycine cleavage system H <=> Lipoylprotein + AMP + Diphosphate (R12433, EC 6.3.1.20). Catalysed by lipoate---protein ligase: KDJ21_018195.
  Dihydrolipoate => Dihydrolipoyl-AMP. ATP + Dihydrolipoate <=> Dihydrolipoyl-AMP + Diphosphate (R12434). Catalysed by lipoate---protein ligase: KDJ21_018195.
  (R)-Lipoate => Enzyme N6-(lipoyl)lysine. ATP + (R)-Lipoate + Lipoyl-carrier protein E2 <=> Enzyme N6-(lipoyl)lysine + AMP + Diphosphate (R12449, EC 6.3.1.20). Catalysed by lipoate---protein ligase: KDJ21_018195.

Modules complete in this genome:
  Glycine cleavage system (M00621)
  Pyruvate oxidation, pyruvate => acetyl-CoA (M00307)
  Lipoic acid biosynthesis, animals and bacteria, octanoyl-ACP => dihydrolipoyl-H => dihydrolipoyl-E2 (M00883)
